Gle1
Organism: Mus musculus (translated from human by orthology)
Identifier: Q8R322
Protein name: mRNA export factor GLE1

Regulation collected from pathway and interaction resources:
Mapk1 (Mitogen-activated protein kinase 1) acts on Gle1 [PhosphoSite; PMID 30429220]
Signalling regulators without a cited paper, each acts on Gle1: Gsk3b, Mapk3, Mapk8 [PhosphoSite]
Phosphorylation at Ser95 by Mapk3 [PhosphoSite]; Gsk3b [PhosphoSite]; Mapk1 [PhosphoSite]; Mapk8 [PhosphoSite]
Phosphorylation at Ser99 by Mapk3 [PhosphoSite]; Gsk3b [PhosphoSite]; Mapk1 [PhosphoSite]; Mapk8 [PhosphoSite]
Phosphorylation at Ser101 by Mapk3 [PhosphoSite]; Gsk3b [PhosphoSite]; Mapk1 [PhosphoSite]; Mapk8 [PhosphoSite]
Phosphorylation at Ser104 by Mapk3 [PhosphoSite]; Gsk3b [PhosphoSite]; Mapk1 [PhosphoSite]; Mapk8 [PhosphoSite]
Binding partners, no direction known: Eif3f [HINT, Lit-BM-17, SPIKE; PMID 18724935, 24243016]; Gle1 [HINT, Lit-BM-17; PMID 24243016, 29899397]; Nup155 [HINT, HPRD, Lit-BM-17, SPIKE; PMID 14645504, 24243016, 29899397, 16189514]; Nup42 [HINT, HPRD; PMID 29899397, 33961781, 16000379]